Organism: Auraticoccus cholistanensis. Proteins placed by automatic annotation (unreviewed entries).

Other members. Genes: pafA (GC722_06135, A0A6A9UV95)

Pathway: protein pupylation (protein modification) in Auraticoccus cholistanensis.
